Ubiquinone and other terpenoid-quinone biosynthesis - Lytechinus pictus (painted urchin)
KEGG pathway lpic00130
Organism: Lytechinus pictus (painted urchin) (Eukaryotes > Animals > other Deuterostomes > Echinoderms)
Projected from a reference pathway through KEGG orthologs, so not all of it need apply to this organism.
Class: Metabolism > Metabolism of cofactors and vitamins

Ubiquinone (UQ), also called coenzyme Q, and plastoquinone (PQ) are electron carriers in oxidative phosphorylation and photosynthesis, respectively. The quinoid nucleus of ubiquinone is derived from the shikimate pathway; 4-hydroxybenzoate is directly formed from chorismate in bacteria, while it can be formed from either chorismate or tyrosine in yeast. The following biosynthesis of terpenoid moiety involves reactions of prenylation, decarboxylation, and three hydroxylations alternating with three methylations. The order of these reactions are somewhat different between bacteria and yeast. Phylloquinone (vitamin K1), menaquinone (vitamin K2), and tocopherol (vitamin E) are fat-soluble vitamins. Phylloquinone is a compound present in all photosynthetic plants serving as a cofactor for photosystem I-mediated electron transport. Menaquinone is an obligatory component of the electron-transfer pathway in bacteria.

Ubiquinone biosynthesis, eukaryotes, 4-hydroxybenzoate + polyprenyl-PP => ubiquinone (module M00128, complete in this genome):
Step 1: 4-Hydroxybenzoate + all-trans-Polyprenyl diphosphate => 4-Hydroxy-3-polyprenylbenzoate. all-trans-Polyprenyl diphosphate + 4-Hydroxybenzoate <=> 4-Hydroxy-3-polyprenylbenzoate + Diphosphate (R05000, EC 2.5.1.39). Catalysed by 4-hydroxybenzoate polyprenyltransferase: 129260226, 129262017.
Step 2: 4-Hydroxy-3-polyprenylbenzoate => 3,4-Dihydroxy-5-polyprenylbenzoate. 4-Hydroxy-3-polyprenylbenzoate + 2 Reduced [2Fe-2S] ferredoxin + Oxygen + 2 H+ <=> 3,4-Dihydroxy-5-polyprenylbenzoate + 2 Oxidized [2Fe-2S] ferredoxin + H2O (R08770, EC 1.14.15.45). Catalysed by 4-hydroxy-3-polyprenylbenzoate 5-hydroxylase / 2-methoxy-6-polyprenylphenol 4-hydroxylase: 129264410.
Step 3: 3,4-Dihydroxy-5-polyprenylbenzoate => 3-Methoxy-4-hydroxy-5-polyprenylbenzoate. 3,4-Dihydroxy-5-polyprenylbenzoate + S-Adenosyl-L-methionine <=> 3-Methoxy-4-hydroxy-5-polyprenylbenzoate + S-Adenosyl-L-homocysteine (R08771, EC 2.1.1.114). Catalysed by polyprenyldihydroxybenzoate methyltransferase / 3-demethylubiquinol 3-O-methyltransferase: 129259633.
Step 4: 3-Methoxy-4-hydroxy-5-polyprenylbenzoate => 2-Polyprenyl-6-methoxyphenol. 3-Methoxy-4-hydroxy-5-polyprenylbenzoate <=> 2-Polyprenyl-6-methoxyphenol + CO2 (R08772, EC 4.1.1.130). Catalysed by 4-hydroxy-3-methoxy-5-polyprenylbenzoate decarboxylase: 129278325.
Step 5: 2-Polyprenyl-6-methoxyphenol => 2-Methoxy-6-all-trans-polyprenyl-1,4-benzoquinol. 2-Polyprenyl-6-methoxyphenol + 2 Reduced [2Fe-2S] ferredoxin + Oxygen + 2 H+ <=> 2-Methoxy-6-all-trans-polyprenyl-1,4-benzoquinol + 2 Oxidized [2Fe-2S] ferredoxin + H2O (R13426, EC 1.14.15.46). Catalysed by 4-hydroxy-3-polyprenylbenzoate 5-hydroxylase / 2-methoxy-6-polyprenylphenol 4-hydroxylase: 129264410.
Step 6: 2-Methoxy-6-all-trans-polyprenyl-1,4-benzoquinol => 5-Methoxy-2-methyl-3-(all-trans-polyprenyl)benzene-1,4-diol. S-Adenosyl-L-methionine + 2-Methoxy-6-all-trans-polyprenyl-1,4-benzoquinol <=> S-Adenosyl-L-homocysteine + 5-Methoxy-2-methyl-3-(all-trans-polyprenyl)benzene-1,4-diol (R09737, EC 2.1.1.201). Catalysed by 2-methoxy-6-polyprenyl-1,4-benzoquinol methylase: 129254401, 129281396.
Step 7: 5-Methoxy-2-methyl-3-(all-trans-polyprenyl)benzene-1,4-diol <=> 2-Polyprenyl-3-methyl-6-methoxy-1,4-benzoquinone. Reaction R13456. No gene is listed for this step.
Step 8: 2-Polyprenyl-3-methyl-6-methoxy-1,4-benzoquinone => 2-Polyprenyl-3-methyl-5-hydroxy-6-methoxy-1,4-benzoquinone. 2-Polyprenyl-3-methyl-6-methoxy-1,4-benzoquinone + NADH + Oxygen <=> 2-Polyprenyl-3-methyl-5-hydroxy-6-methoxy-1,4-benzoquinone + NAD+ + H2O (R13408, EC 1.14.13.253). Catalysed by 3-demethoxyubiquinone 3-hydroxylase (NADH): 129269520.
Step 9: 2-Polyprenyl-3-methyl-5-hydroxy-6-methoxy-1,4-benzoquinone <=> Ubiquinone. 2-Polyprenyl-3-methyl-5-hydroxy-6-methoxy-1,4-benzoquinone + S-Adenosyl-L-methionine <=> Ubiquinone + S-Adenosyl-L-homocysteine (R08781, EC 2.1.1.64). Catalysed by polyprenyldihydroxybenzoate methyltransferase / 3-demethylubiquinol 3-O-methyltransferase: 129259633.

Further reactions:
  5-Methoxy-2-methyl-3-(all-trans-polyprenyl)benzene-1,4-diol => 3-Demethylubiquinol. 5-Methoxy-2-methyl-3-(all-trans-polyprenyl)benzene-1,4-diol + Reduced acceptor + Oxygen <=> 3-Demethylubiquinol + Acceptor + H2O (R12067, EC 1.14.99.60). Catalysed by 3-demethoxyubiquinol 3-hydroxylase: 129269520.
  Phylloquinol => Vitamin K1 epoxide. Gla protein + Vitamin K1 epoxide + H2O <=> Gla protein precursor + Phylloquinol + CO2 + Oxygen (R05144, EC 4.1.1.90). Catalysed by vitamin K-dependent gamma-carboxylase: 129274173, 129274183.
  Vitamin K1 epoxide => Phylloquinone. Phylloquinone + Oxidized dithiothreitol + H2O <=> Vitamin K1 epoxide + Dithiothreitol (R03511, EC 1.17.4.4). Catalysed by vitamin-K-epoxide reductase (warfarin-sensitive): 129254799.
  Links 2-Polyprenyl-3-methyl-6-methoxy-1,4-benzoquinone and 2-Polyprenyl-3-methyl-5-hydroxy-6-methoxy-1,4-benzoquinone. 2-Polyprenyl-3-methyl-6-methoxy-1,4-benzoquinone + Reduced acceptor + Oxygen <=> 2-Polyprenyl-3-methyl-5-hydroxy-6-methoxy-1,4-benzoquinone + Acceptor + H2O (R08775, EC 1.14.13.-). Catalysed by 3-demethoxyubiquinol 3-hydroxylase: 129269520.
  Menaquinol => 2,3-Epoxymenaquinone. 2,3-Epoxymenaquinone + Gla protein + H2O <=> Menaquinol + Gla protein precursor + CO2 + Oxygen (R09991, EC 4.1.1.90). Catalysed by vitamin K-dependent gamma-carboxylase: 129274173, 129274183.
  2,3-Epoxymenaquinone => Menaquinone. 2,3-Epoxymenaquinone + Dithiothreitol <=> Menaquinone + Oxidized dithiothreitol + H2O (R09992, EC 1.17.4.4). Catalysed by vitamin-K-epoxide reductase (warfarin-sensitive): 129254799.
  3-(4-Hydroxyphenyl)pyruvate => Homogentisate. 3-(4-Hydroxyphenyl)pyruvate + Oxygen <=> Homogentisate + CO2 (R02521, EC 1.13.11.27). Catalysed by 4-hydroxyphenylpyruvate dioxygenase: 129254668.
  4-Coumarate => p-Coumaroyl-CoA. ATP + 4-Coumarate + CoA <=> AMP + Diphosphate + p-Coumaroyl-CoA (R01616, EC 6.2.1.12). Catalysed by 4-coumarate--CoA ligase: 129279779.
  2-Hexaprenyl-3-methyl-5-hydroxy-6-methoxy-1,4-benzoquinone => Ubiquinone. 2-Hexaprenyl-3-methyl-5-hydroxy-6-methoxy-1,4-benzoquinone + S-Adenosyl-L-methionine <=> Ubiquinone-6 + S-Adenosyl-L-homocysteine (R02175, EC 2.1.1.64). Catalysed by polyprenyldihydroxybenzoate methyltransferase / 3-demethylubiquinol 3-O-methyltransferase: 129259633.
  S-Adenosyl-L-methionine + 3-Demethylubiquinone-9 <=> S-Adenosyl-L-homocysteine + Ubiquinone-9 (R07235, EC 2.1.1.64). Catalysed by polyprenyldihydroxybenzoate methyltransferase / 3-demethylubiquinol 3-O-methyltransferase: 129259633.
  2-Polyprenyl-6-methoxyphenol + Oxygen <=> 2-Polyprenyl-6-methoxy-1,4-benzoquinone + H2O (R08773, EC 1.14.13.-). Catalysed by 4-hydroxy-3-polyprenylbenzoate 5-hydroxylase / 2-methoxy-6-polyprenylphenol 4-hydroxylase: 129264410.
  2-Polyprenyl-6-methoxy-1,4-benzoquinone + S-Adenosyl-L-methionine <=> 2-Polyprenyl-3-methyl-6-methoxy-1,4-benzoquinone + S-Adenosyl-L-homocysteine (R08774). Catalysed by 2-methoxy-6-polyprenyl-1,4-benzoquinol methylase: 129254401, 129281396.

Modules complete in this genome:
  Ubiquinone biosynthesis, eukaryotes, 4-hydroxybenzoate + polyprenyl-PP => ubiquinone (M00128)
